Proteasomal Pup-dependent pathway in Mycobacterium tuberculosis H37Rv

Class: Protein degradation. Proteins placed by automatic annotation (unreviewed entries).

Other members. Genes: dop (D9HNS7)
